One subsystem of EMBL GEMs Desulfovibrio ferrireducens DSM 16995, a genome-scale metabolic model of Desulfovibrio ferrireducens DSM 16995: 13 reactions and 12 genes.
The model file names no subsystems; reactions are grouped by the subsystem or pathway that their identifiers have in BiGG, VMH, KEGG or MetaCyc, so a group may be only a fragment of its pathway.

- L-Aspartate + ATP <-> 4-Phospho-L-aspartate + ADP in the cytosol. Aspartate kinase (EC 2.7.2.4), encoded by WP_092161496.1.
- L-Aspartate 4-semialdehyde + Nicotinamide adenine dinucleotide phosphate + Phosphate <-> 4-Phospho-L-aspartate + H+ + Nicotinamide adenine dinucleotide phosphate - reduced in the cytosol. Aspartate-semialdehyde dehydrogenase (EC 1.2.1.11), encoded by WP_092158927.1.
- L-Allo-threonine + Nicotinamide adenine dinucleotide phosphate <-> L-2-Amino-3-oxobutanoate + H+ + Nicotinamide adenine dinucleotide phosphate - reduced in the cytosol. L-allo-threonine dehydrogenase (EC 1.1.1.381), encoded by WP_092157233.1.
- L-Homoserine + Nicotinamide adenine dinucleotide phosphate <-> L-Aspartate 4-semialdehyde + H+ + Nicotinamide adenine dinucleotide phosphate - reduced in the cytosol. Homoserine dehydrogenase (NADPH) (EC 1.1.1.3), encoded by WP_092160986.1.
- L-Aspartate 4-semialdehyde + Pyruvate -> 2,3-Dihydrodipicolinate + H+ + 2 H2O in the cytosol. Dihydrodipicolinate synthase, encoded by WP_092161051.1.
- 2,3-Dihydrodipicolinate + H+ + Nicotinamide adenine dinucleotide phosphate - reduced -> Nicotinamide adenine dinucleotide phosphate + 2,3,4,5-Tetrahydrodipicolinate in the cytosol. Dihydrodipicolinate reductase (NADPH) (EC 1.3.1.26), encoded by WP_092163311.1.
- H2O + Succinyl-CoA + 2,3,4,5-Tetrahydrodipicolinate -> Coenzyme A + N-Succinyl-2-L-amino-6-oxoheptanedioate in the cytosol. Tetrahydrodipicolinate succinylase (EC 2.3.1.117), encoded by WP_092158376.1.
- 2-Oxoglutarate + N-Succinyl-LL-2,6-diaminoheptanedioate <-> L-Glutamate + N-Succinyl-2-L-amino-6-oxoheptanedioate in the cytosol. Succinyldiaminopimelate transaminase (EC 2.6.1.17), encoded by WP_092161454.1.
- H2O + N-Succinyl-LL-2,6-diaminoheptanedioate -> LL-2,6-Diaminoheptanedioate + Succinate in the cytosol. Succinyl-diaminopimelate desuccinylase (EC 3.5.1.18), encoded by WP_092161067.1.
- LL-2,6-Diaminoheptanedioate <-> Meso-2,6-Diaminoheptanedioate in the cytosol. Diaminopimelate epimerase (EC 5.1.1.7), encoded by WP_092158163.1.
- Meso-2,6-Diaminoheptanedioate + H+ -> CO2 + L-Lysine in the cytosol. Diaminopimelate decarboxylase (EC 4.1.1.20), encoded by WP_092161427.1.
- H+ + L-Lysine -> 1,5-Diaminopentane + CO2 in the cytosol. Lysine decarboxylase (EC 4.1.1.18), no gene assigned.
- H2O + O-Phospho-L-homoserine -> Phosphate + L-Threonine in the cytosol. Threonine synthase (EC 4.2.3.1), encoded by WP_092161323.1.

Subsystem: Threonine and Lysine Metabolism